L-methionine biosynthesis via de novo pathway in Phoenix dactylifera

Class: Amino-acid biosynthesis. Proteins placed by automatic annotation (unreviewed entries).

Sub-pathway: L-homoserine from L-aspartate
Step 1 of 3: aspartate kinase (EC 2.7.2.4). Genes: LOC103696968 (A0A8B7BHM1), LOC103707814 (A0A8B7C337)
  L-aspartate + ATP = 4-phospho-L-aspartate + ADP [RHEA:23776]
Step 1 of 3: aspartate kinase (EC 2.7.2.4); homoserine dehydrogenase (EC 1.1.1.3). Genes: LOC103715905 (A0A8B7CLX3)
  L-aspartate + ATP = 4-phospho-L-aspartate + ADP [RHEA:23776]
  L-homoserine + NAD(+) = L-aspartate 4-semialdehyde + NADH + H(+) [RHEA:15757]
  L-homoserine + NADP(+) = L-aspartate 4-semialdehyde + NADPH + H(+) [RHEA:15761]
Step 1 of 3: aspartate kinase (EC 2.7.2.4); homoserine dehydrogenase (EC 1.1.1.3). Genes: LOC103715905 (A0A8B7MVU4)
  L-aspartate + ATP = 4-phospho-L-aspartate + ADP [RHEA:23776]
  L-homoserine + NADP(+) = L-aspartate 4-semialdehyde + NADPH + H(+) [RHEA:15761]
Step 2 of 3: aspartate-semialdehyde dehydrogenase (EC 1.2.1.11). Genes: LOC103707772 (A0A8B7C307), LOC103723747 (A0A8B7D514), LOC120113233 (A0A8B9AT38)
  L-aspartate 4-semialdehyde + phosphate + NADP(+) = 4-phospho-L-aspartate + NADPH + H(+) [RHEA:24284]
Step 3 of 3: homoserine dehydrogenase (EC 1.1.1.3). Genes: LOC103719752 (A0A8B9ANC2)
  L-homoserine + NADP(+) = L-aspartate 4-semialdehyde + NADPH + H(+) [RHEA:15761]

Sub-pathway: L-methionine from L-homocysteine (MetE route)
Step 1 of 1: 5-methyltetrahydropteroyltriglutamate--homocysteine S-methyltransferase (EC 2.1.1.14). Genes: LOC103696006 (A0A8B7BG49), LOC103698186 (A0A8B7BJD7), LOC103698689 (A0A8B7BJZ2), LOC103707070 (A0A8B7C1C1), LOC103719921 (A0A8B7CVR7)
  5-methyltetrahydropteroyltri-L-glutamate + L-homocysteine = tetrahydropteroyltri-L-glutamate + L-methionine [RHEA:21196]
